Glycerol degradation via glycerol kinase pathway in Devosia marina

Class: Polyol metabolism. Proteins placed by automatic annotation (unreviewed entries).

Sub-pathway: sn-glycerol 3-phosphate from glycerol
Step 1 of 1: glycerol kinase (EC 2.7.1.30). Genes: glpK (GO014_15365, A0A7X3K4X9)
  glycerol + ATP = sn-glycerol 3-phosphate + ADP + H(+) [RHEA:21644]
